One subsystem of AGORA2 Lactobacillus fermentum 28 3 CHN, a genome-scale metabolic model of Lactobacillus fermentum 28 3 CHN, version 2.01: 13 reactions and 20 genes.
Reactions are grouped by the subsystem they have in other AGORA2 strains.

1. ATP synthase (four protons for one ATP), EC 3.6.3.14
   ADP [cytoplasm] + 4 proton [extracellular] + hydrogenphosphate [cytoplasm] => ATP [cytoplasm] + Water [cytoplasm] + 3 proton [cytoplasm]
   Genes: unknown genes and HMPREF0513_RS06675 and HMPREF0513_RS06660 and unknown gene and HMPREF0513_RS06665 and unknown gene and HMPREF0513_RS06680 and HMPREF0513_RS06670
   MetaNetX MNXR81785

2. cytochrome oxidase bd (ubiquinol-8: 2 protons), EC 1.10.3.14
   2 proton [cytoplasm] + 0.5 O2 [cytoplasm] + Ubiquinol-8 [cytoplasm] => Water [cytoplasm] + 2 proton [extracellular] + Ubiquinone-8 [cytoplasm]
   Genes: 575599.3.1247_19.peg or 575599.3.1248.peg
   MetaNetX MNXR55178

3. Fe2 NAD oxidoreductase
   2 Fe2+ + proton + Nicotinamide adenine dinucleotide <=> 2 Fe3+ + Nicotinamide adenine dinucleotide - reduced  (cytoplasm)
   Genes: HMPREF0513_RS04280 or HMPREF0513_RS02105
   MetaNetX MNXR7459

4. flavin reductase (NAD), EC 1.5.1.36, 1.5.1.41
   proton + Nicotinamide adenine dinucleotide - reduced + Riboflavin => Nicotinamide adenine dinucleotide + Reduced riboflavin  (cytoplasm)
   Genes: HMPREF0513_RS07960
   MetaNetX MNXR82867

5. ferredoxin oxidoreductase, EC 1.18.1.2
   Reduced ferredoxin + Nicotinamide adenine dinucleotide phosphate <=> Oxidized ferredoxin + proton + Nicotinamide adenine dinucleotide phosphate - reduced  (cytoplasm)
   Genes: FA028_RS02340 [WP_003681199.1]
   MetaNetX MNXR2293

6. hydrogenase (ubiquinone-8: 2 protons), EC 1.12.99.6
   Hydrogen [cytoplasm] + 2 proton [cytoplasm] + Ubiquinone-8 [cytoplasm] => 2 proton [extracellular] + Ubiquinol-8 [cytoplasm]
   Genes: unknown genes and (HMPREF0513_RS06280 or WP_004563331.1) and unknown genes
   MetaNetX MNXR69266

7. NADH dehydrogenase (ubiquinone-8 ), EC 1.6.5.3
   proton + Nicotinamide adenine dinucleotide - reduced + Ubiquinone-8 => Nicotinamide adenine dinucleotide + Ubiquinol-8  (cytoplasm)
   Genes: WP_004563152.1 or HMPREF0513_RS04960
   MetaNetX MNXR83430

8. NADH dehydrogenase (demethylmenaquinone-8 & 0 protons), EC 1.6.5.3
   2-Demethylmenaquinone 8 + proton + Nicotinamide adenine dinucleotide - reduced => 2-Demethylmenaquinol 8 + Nicotinamide adenine dinucleotide  (cytoplasm)
   Genes: HMPREF0513_RS04960 or WP_004563152.1
   MetaNetX MNXR26765

9. Nitrate reductase (Ubiquinol-8), EC 1.7.99.4
   2 proton [cytoplasm] + Nitrate [cytoplasm] + Ubiquinol-8 [cytoplasm] => Water [cytoplasm] + 2 proton [extracellular] + Nitrite [cytoplasm] + Ubiquinone-8 [cytoplasm]
   Genes: 575599.3.959_3.peg or 575599.3.960_4.peg or 575599.3.961_2.peg or 575599.3.962_1.peg
   MetaNetX MNXR55771

10. sn-glycerol 3-phosphate:quinone oxidoreductase
   Glycerol 3-phosphate + Chinone <=> Dihydroxyacetone phosphate + Hydroquinone  (cytoplasm)
   Genes: FA028_RS09415 [WP_035423892.1]

11. cytochrome oxidase bd (menaquinol-8: 2 protons), EC 1.10.3.12
   2 proton [cytoplasm] + Menaquinol 8 [cytoplasm] + 0.5 O2 [cytoplasm] => Water [cytoplasm] + 2 proton [extracellular] + Menaquinone 8 [cytoplasm]
   Genes: 575599.3.1247_19.peg or 575599.3.1248.peg
   MetaNetX MNXR68616

12. NADH dehydrogenase (menaquinone-8 & 0 protons), EC 1.6.5.3
   proton + Menaquinone 8 + Nicotinamide adenine dinucleotide - reduced => Menaquinol 8 + Nicotinamide adenine dinucleotide  (cytoplasm)
   Genes: WP_004563152.1 or HMPREF0513_RS04960
   MetaNetX MNXR83428

13. Nitrate reductase (Menaquinol-8), EC 1.7.99.4
   2 proton [cytoplasm] + Menaquinol 8 [cytoplasm] + Nitrate [cytoplasm] => Water [cytoplasm] + 2 proton [extracellular] + Menaquinone 8 [cytoplasm] + Nitrite [cytoplasm]
   Genes: 575599.3.959_3.peg or 575599.3.960_4.peg or 575599.3.961_2.peg or 575599.3.962_1.peg
   MetaNetX MNXR69545

Genes: HMPREF0513_RS06675, HMPREF0513_RS06660, HMPREF0513_RS06665, HMPREF0513_RS06680, HMPREF0513_RS06670, 575599.3.1247_19.peg, 575599.3.1248.peg, HMPREF0513_RS04280, HMPREF0513_RS02105, HMPREF0513_RS07960, FA028_RS02340, HMPREF0513_RS06280, WP_004563331.1, WP_004563152.1, HMPREF0513_RS04960, 575599.3.959_3.peg, 575599.3.960_4.peg, 575599.3.961_2.peg, 575599.3.962_1.peg, FA028_RS09415

Subsystem: Respiration